# D-Amino acid metabolism - Dialister hominis
KEGG pathway dho00470
Organism: Dialister hominis (Prokaryotes > Bacteria > other Bacillota > Dialister)
Genes are placed on KEGG's reference pathway by orthology. The organism may not use every step.
Class: Metabolism > Metabolism of other amino acids

Reactions:
- D-Ornithine <=> 5-Amino-2-oxopentanoic acid. D-Ornithine + 2-Oxo acid <=> 5-Amino-2-oxopentanoic acid + D-Amino acid (R02459, EC 2.6.1.21). Catalysed by D-alanine transaminase: Dia5BBH33_06070.
- D-Arginine <=> 5-Guanidino-2-oxopentanoate. D-Arginine + 2-Oxo acid <=> 5-Guanidino-2-oxopentanoate + D-Amino acid (R02924, EC 2.6.1.21). Catalysed by D-alanine transaminase: Dia5BBH33_06070.
- L-Alanine <=> D-Alanine (R00401, EC 5.1.1.1). Catalysed by alanine racemase: dal (Dia5BBH33_11550).
- D-Alanine <=> Pyruvate. D-Alanine + 2-Oxoglutarate <=> Pyruvate + D-Glutamate (R01148, EC 2.6.1.21). Catalysed by D-alanine transaminase: Dia5BBH33_06070.
- D-Alanine => D-Alanyl-D-alanine. ATP + 2 D-Alanine <=> ADP + Orthophosphate + D-Alanyl-D-alanine (R01150, EC 6.3.2.4). Catalysed by D-alanine-D-alanine ligase: ddl (Dia5BBH33_09770).
- D-Alanine <=> Pyruvate. D-Amino acid + Pyruvate <=> 2-Oxo acid + D-Alanine (R01344, EC 2.6.1.21). Catalysed by D-alanine transaminase: Dia5BBH33_06070.
- D-Glutamate => UDP-N-acetylmuramoyl-L-alanyl-D-glutamate. ATP + UDP-N-acetylmuramoyl-L-alanine + D-Glutamate <=> ADP + Orthophosphate + UDP-N-acetylmuramoyl-L-alanyl-D-glutamate (R02783, EC 6.3.2.9). Catalysed by UDP-N-acetylmuramoylalanine--D-glutamate ligase: murD (Dia5BBH33_09800).
- L-Glutamate <=> D-Glutamate (R00260, EC 5.1.1.3). Catalysed by glutamate racemase: murI (Dia5BBH33_03050).
- D-Phenylalanine <=> Phenylpyruvate. D-Phenylalanine + 2-Oxoglutarate <=> Phenylpyruvate + D-Glutamate (R01582, EC 2.6.1.21). Catalysed by D-alanine transaminase: Dia5BBH33_06070.
- LL-2,6-Diaminoheptanedioate <=> meso-2,6-Diaminoheptanedioate (R02735, EC 5.1.1.7). Catalysed by diaminopimelate epimerase: dapF (Dia5BBH33_09270).
- meso-2,6-Diaminoheptanedioate => L-Lysine. meso-2,6-Diaminoheptanedioate <=> L-Lysine + CO2 (R00451, EC 4.1.1.20). Catalysed by diaminopimelate decarboxylase: Dia5BBH33_11300, Dia5BBH33_20850.
- D-Lysine => 6-Amino-2-oxohexanoate. D-Lysine + 2-Oxo acid <=> 6-Amino-2-oxohexanoate + D-Amino acid (R02851, EC 2.6.1.21). Catalysed by D-alanine transaminase: Dia5BBH33_06070.
